# Citrate cycle (TCA cycle) - Sphaerotilus sulfidivorans
KEGG pathway snn00020
Organism: Sphaerotilus sulfidivorans (Prokaryotes > Bacteria > Betaproteobacteria > Sphaerotilus)
Genes are placed on KEGG's reference pathway by orthology. The organism may not use every step.
Class: Metabolism > Carbohydrate metabolism

Citrate cycle (TCA cycle, Krebs cycle) (module M00009, complete in this genome)
1. Acetyl-CoA + Oxaloacetate <=> Citrate. Citrate + CoA <=> Acetyl-CoA + H2O + Oxaloacetate (R00351, EC 2.3.3.1). Catalysed by citrate synthase: EWH46_11400.
2. Citrate <=> Isocitrate. Citrate <=> cis-Aconitate + H2O (R01325, EC 4.2.1.3). Catalysed by aconitate hydratase 2 / 2-methylisocitrate dehydratase: acnB (EWH46_11350). Then: Isocitrate <=> cis-Aconitate + H2O (R01900, EC 4.2.1.3). Catalysed by aconitate hydratase 2 / 2-methylisocitrate dehydratase: acnB. Alternatively: Citrate <=> Isocitrate (R01324, EC 4.2.1.3). Catalysed by aconitate hydratase 2 / 2-methylisocitrate dehydratase: acnB.
3. Isocitrate => 2-Oxoglutarate. Isocitrate + NADP+ <=> Oxalosuccinate + NADPH + H+ (R01899, EC 1.1.1.42). Catalysed by isocitrate dehydrogenase: EWH46_05765, EWH46_19120. Then: Oxalosuccinate <=> 2-Oxoglutarate + CO2 (R00268, EC 1.1.1.42). Catalysed by isocitrate dehydrogenase: EWH46_05765, EWH46_19120. Alternatively: Isocitrate + NADP+ <=> 2-Oxoglutarate + CO2 + NADPH + H+ (R00267, EC 1.1.1.42). Catalysed by isocitrate dehydrogenase: EWH46_05765, EWH46_19120.
4. 2-Oxoglutarate + Enzyme N6-(lipoyl)lysine => [Dihydrolipoyllysine-residue succinyltransferase] S-succinyldihydrolipoyllysine. 2-Oxoglutarate + Thiamin diphosphate <=> 3-Carboxy-1-hydroxypropyl-ThPP + CO2 (R00621, EC 1.2.4.2). Catalysed by 2-oxoglutarate dehydrogenase E1 component: EWH46_06690. Then: 3-Carboxy-1-hydroxypropyl-ThPP + Enzyme N6-(lipoyl)lysine <=> [Dihydrolipoyllysine-residue succinyltransferase] S-succinyldihydrolipoyllysine + Thiamin diphosphate (R03316, EC 1.2.4.2). Catalysed by 2-oxoglutarate dehydrogenase E1 component: EWH46_06690. Alternatively: 2-Oxoglutarate + Enzyme N6-(lipoyl)lysine <=> [Dihydrolipoyllysine-residue succinyltransferase] S-succinyldihydrolipoyllysine + CO2 (R01700, EC 1.2.4.2). Catalysed by 2-oxoglutarate dehydrogenase E1 component: EWH46_06690.
5. [Dihydrolipoyllysine-residue succinyltransferase] S-succinyldihydrolipoyllysine <=> Succinyl-CoA + Enzyme N6-(dihydrolipoyl)lysine. Succinyl-CoA + Enzyme N6-(dihydrolipoyl)lysine <=> CoA + [Dihydrolipoyllysine-residue succinyltransferase] S-succinyldihydrolipoyllysine (R02570, EC 2.3.1.61). Catalysed by 2-oxoglutarate dehydrogenase E2 component (dihydrolipoamide succinyltransferase): odhB (EWH46_06695).
6. Enzyme N6-(dihydrolipoyl)lysine <=> Enzyme N6-(lipoyl)lysine. Enzyme N6-(dihydrolipoyl)lysine + NAD+ <=> Enzyme N6-(lipoyl)lysine + NADH + H+ (R07618, EC 1.8.1.4). Catalysed by dihydrolipoyl dehydrogenase: lpdA (EWH46_06700), lpdA (EWH46_11705).
7. Succinyl-CoA <=> Succinate. ATP + Succinate + CoA <=> ADP + Orthophosphate + Succinyl-CoA (R00405, EC 6.2.1.5). Catalysed by succinyl-CoA synthetase alpha subunit: sucD (EWH46_11660), sucD (EWH46_14850); succinyl-CoA synthetase beta subunit: EWH46_11655, EWH46_14845.
8. Succinate <=> Fumarate. Quinone + Succinate <=> Hydroquinone + Fumarate (R02164, EC 1.3.5.1). Catalysed by succinate dehydrogenase flavoprotein subunit: EWH46_11385; succinate dehydrogenase iron-sulfur subunit: EWH46_11390; succinate dehydrogenase cytochrome b subunit: sdhC (EWH46_11375); succinate dehydrogenase membrane anchor subunit: sdhD (EWH46_11380).
9. Fumarate <=> (S)-Malate. (S)-Malate <=> Fumarate + H2O (R01082, EC 4.2.1.2). Catalysed by fumarate hydratase, class I: EWH46_10960.
10. (S)-Malate <=> Oxaloacetate. (S)-Malate + NAD+ <=> Oxaloacetate + NADH + H+ (R00342, EC 1.1.1.37). Catalysed by malate dehydrogenase: EWH46_11365.

Pyruvate oxidation, pyruvate => acetyl-CoA (module M00307, complete in this genome)
1. Pyruvate + Thiamin diphosphate => 2-(alpha-Hydroxyethyl)thiamine diphosphate. Pyruvate + Thiamin diphosphate <=> 2-(alpha-Hydroxyethyl)thiamine diphosphate + CO2 (R00014, EC 1.2.4.1). Catalysed by pyruvate dehydrogenase E1 component: aceE (EWH46_11715).
2. 2-(alpha-Hydroxyethyl)thiamine diphosphate + Enzyme N6-(lipoyl)lysine <=> [Dihydrolipoyllysine-residue acetyltransferase] S-acetyldihydrolipoyllysine + Thiamin diphosphate (R03270, EC 1.2.4.1). Catalysed by pyruvate dehydrogenase E1 component: aceE.
3. [Dihydrolipoyllysine-residue acetyltransferase] S-acetyldihydrolipoyllysine <=> Acetyl-CoA + Enzyme N6-(dihydrolipoyl)lysine. Acetyl-CoA + Enzyme N6-(dihydrolipoyl)lysine <=> CoA + [Dihydrolipoyllysine-residue acetyltransferase] S-acetyldihydrolipoyllysine (R02569, EC 2.3.1.12). Catalysed by pyruvate dehydrogenase E2 component (dihydrolipoyllysine-residue acetyltransferase): aceF (EWH46_11710).
  Alternative to steps 1-3: Pyruvate => Acetyl-CoA. Pyruvate + CoA + NAD+ <=> Acetyl-CoA + CO2 + NADH + H+ (R00209, EC 1.2.1.104). Catalysed by pyruvate dehydrogenase E1 component: aceE; dihydrolipoyl dehydrogenase: lpdA; pyruvate dehydrogenase E2 component (dihydrolipoyllysine-residue acetyltransferase): aceF.
4. Enzyme N6-(dihydrolipoyl)lysine <=> Enzyme N6-(lipoyl)lysine. Reaction R07618 (lpdA), as in step 6 of module M00009.

Further reactions
  Oxaloacetate => Phosphoenolpyruvate. GTP + Oxaloacetate <=> GDP + Phosphoenolpyruvate + CO2 (R00431, EC 4.1.1.32). Catalysed by phosphoenolpyruvate carboxykinase (GTP): EWH46_15580.
  Oxaloacetate => Phosphoenolpyruvate. ITP + Oxaloacetate <=> IDP + Phosphoenolpyruvate + CO2 (R00726, EC 4.1.1.32). Catalysed by phosphoenolpyruvate carboxykinase (GTP): EWH46_15580.

Modules complete in this genome
  Citrate cycle, first carbon oxidation, oxaloacetate => 2-oxoglutarate (M00010)
  Citrate cycle, second carbon oxidation, 2-oxoglutarate => oxaloacetate (M00011)
  Gluconeogenesis, oxaloacetate => fructose-6P (M00003)
  Citrate cycle (TCA cycle, Krebs cycle) (M00009)
  Pyruvate oxidation, pyruvate => acetyl-CoA (M00307)
